One subsystem of EMBL GEMs Ulvibacter litoralis DSM 16195, a genome-scale metabolic model of Ulvibacter litoralis DSM 16195: 11 reactions and 13 genes.
The model file names no subsystems; reactions are grouped by the subsystem or pathway that their identifiers have in BiGG, VMH, KEGG or MetaCyc, so a group may be only a fragment of its pathway.

- CoA + S Succinyldihydrolipoamide → Succinyl-CoA + Dihydrolipoamide in the cytosol. Oxoglutarate dehydrogenase (dihydrolipoamide S-succinyltransferase) (EC 2.3.1.61), encoded by WP_093141511.1 or WP_093145244.1.
- ATP + CoA + Succinate ⇌ ADP + Phosphate + Succinyl-CoA in the cytosol. Succinyl-CoA synthetase (ADP-forming) (EC 6.2.1.5), encoded by WP_093143030.1 and WP_093144914.1.
- Fumarate + H2O ⇌ L-Malate in the cytosol. Fumarase (EC 4.2.1.2), encoded by WP_093142803.1.
- L-Malate + NAD+ ⇌ H+ + NADH + Oxaloacetate in the cytosol. Malate dehydrogenase (EC 1.1.1.37), encoded by WP_093139209.1.
- Acetyl-CoA + H2O + Oxaloacetate → Citrate + CoA + H+ in the cytosol. Citrate synthase (EC 2.3.3.3), encoded by WP_093139282.1.
- Citrate ⇌ Isocitrate in the cytosol. Aconitase (EC 4.2.1.3), encoded by WP_093144670.1.
- Isocitrate + NADP+ ⇌ 2-Oxoglutarate + CO2 + NADPH in the cytosol. Isocitrate dehydrogenase (NADP) (EC 1.1.1.42), encoded by WP_093141941.1.
- 2-Oxoglutarate + CoA + NAD+ → CO2 + NADH + Succinyl-CoA in the cytosol. 2-Oxogluterate dehydrogenase (EC 2.3.1.61), encoded by WP_093141508.1 and WP_093141511.1 and WP_093144676.1.
- 2-Oxoglutarate + H+ → CO2 + Succinic semialdehyde in the cytosol. 2 oxoglutarate decarboxylase (EC 4.1.1.71), encoded by WP_093144799.1.
- L-Malate + Ubiquinone-8 → Oxaloacetate + Ubiquinol-8 in the cytosol. Malate dehydrogenase (ubiquinone 8 as acceptor), encoded by WP_093144992.1.
- L-Malate + Menaquinone 8 → Menaquinol 8 + Oxaloacetate in the cytosol. Malate dehydrogenase (menaquinone 8 as acceptor), encoded by WP_093144992.1.

Subsystem: Citric Acid Cycle